EMBL GEMs Erythrobacter nanhaisediminis CGMCC 1 7715: Butanoate metabolism
Organism: Erythrobacter nanhaisediminis CGMCC 1 7715
3 reactions and 2 genes.
The model file names no subsystems; reactions are grouped by the subsystem or pathway that their identifiers have in BiGG, VMH, KEGG or MetaCyc, so a group may be only a fragment of its pathway.

- NAD+ + R Acetoin -> H+ + NADH + Diacetyl in the cytosol. Acetoin dehydrogenase (EC 1.1.1.303), encoded by WP_090480809.1.
- NADP+ + R Acetoin -> H+ + NADPH + Diacetyl in the cytosol. Acetoin dehydrogenase, encoded by WP_090480809.1.
- CO2 + H2O <-> H+ + Bicarbonate in the cytosol. HCO3 equilibration reaction (EC 4.2.1.1), encoded by WP_090479182.1 (can also be spontaneous).